One subsystem of Gut microbiome atlas model msp_1677, a genome-scale metabolic model of unclassified Clostridium (metagenomic species pangenome msp_1677): 11 reactions.
The model file names no subsystems; reactions are grouped by the subsystem or pathway that their identifiers have in BiGG, VMH, KEGG or MetaCyc, so a group may be only a fragment of its pathway.

reaction | equation | compartment | EC | gene rule | PMID
(S)-Lactate:ferricytochrome-c 2-oxidoreductase | 2 Cytochrome c3+ + L-Lactate -> Pyruvate + 2 H+ + 2 Cytochrome c2+ | cytosol | 1.1.2.3 | - | -
Acetyl-CoA:formate C-acetyltransferase | CoA + Pyruvate -> Acetyl-CoA + Formate | cytosol | 2.3.1.54 | - | -
Acetyl-CoA hydrolase | H2O + Acetyl-CoA -> CoA + Acetate + H+ | cytosol | 3.1.2.1 | - | -
(S)-Malate:NADP+ oxidoreductase(oxaloacetate-decarboxylating) | NAD + L-Malate <-> NADH + CO2 + Pyruvate | cytosol | 1.1.1.38, 1.1.1.39, 1.1.1.40, 4.1.1.3 | - | -
(S)-Malate:NADP+ oxidoreductase(oxaloacetate-decarboxylating) | NADP + L-Malate <-> NADPH + CO2 + Pyruvate | cytosol | 1.1.1.38, 1.1.1.39, 1.1.1.40, 4.1.1.3 | - | -
ATP:pyruvate,orthophosphate phosphotransferase | PPi + AMP + Phosphoenolpyruvate -> ATP + Phosphate + Pyruvate + H+ | cytosol | 2.7.9.1 | - | -
Orthophosphate:oxaloacetate carboxyl-lyase (phosphorylating) | H2O + CO2 + Phosphoenolpyruvate -> Phosphate + Oxaloacetate + 2 H+ | cytosol | 4.1.1.31 | - | -
Oxaloacetate carboxy-lyase | Oxaloacetate + H+ -> CO2 + Pyruvate | cytosol | 4.1.1.3 | - | -
S-(2-Hydroxyacyl)glutathione hydrolase | H2O + (R)-S-Lactoylglutathione -> GSH + H+ + D-Lactate | cytosol | 3.1.2.6 | - | -
NTP:pyruvate O2-phosphotransferase | Phosphoenolpyruvate + NDP -> Pyruvate + NTP | cytosol | 2.7.1.40 | - | -
(R)-S-Lactoylglutathione methylglyoxal-lyase (isomerizing) | (R)-S-Lactoylglutathione -> GSH + 2-Oxopropanal | cytosol | 4.4.1.5 | - | -

Subsystem: Pyruvate metabolism